Organism: Bipolaris oryzae ATCC 44560. Proteins placed by automatic annotation (unreviewed entries).

Member: tRNA (guanine(46)-N(7))-methyltransferase (EC 2.1.1.33). Genes: TRM8 (COCMIDRAFT_90037, W6ZUL7)
  guanosine(46) in tRNA + S-adenosyl-L-methionine = N(7)-methylguanosine(46) in tRNA + S-adenosyl-L-homocysteine [RHEA:42708]
Other members. Genes: COCMIDRAFT_33844 (W6ZYM1)

Pathway: N(7)-methylguanine-tRNA biosynthesis (trna modification) in Bipolaris oryzae ATCC 44560.
